2666100.4 (emmamglass/PATHGENN): Valine, leucine and isoleucine degradation
Organism: Neisseria brasiliensis
12 reactions and 5 genes.
The model file names no subsystems; reactions are grouped by the subsystem or pathway that their identifiers have in BiGG, VMH, KEGG or MetaCyc, so a group may be only a fragment of its pathway.
Identifiers like dex:HWD60_13890 are KEGG genes, often of other species, which seem to stand in for this genome's matching genes.

- Methacrylyl-CoA + H2O <-> (S)-3-Hydroxyisobutyryl-CoA in the cytosol. (S)-3-Hydroxyisobutyryl-CoA hydro-lyase (EC 4.2.1.17), encoded by dex:HWD60_13890.
- 2-methyl-3-hydroxy-butyryl-CoA <-> Tiglyl-CoA + H2O in the cytosol. Unsaturated Acyl-Coa Hydratase (EC 4.2.1.17), encoded by dex:HWD60_13890.
- 3-Oxo-2-methylpropanoate + H2O + NAD <-> Methylmalonate + NADH + 2 H+ in the cytosol. (S)-Methylmalonate semialdehyde:NAD+ oxidoreductase (EC 1.2.1.3), encoded by nbl:GJV52_00495.
- Isovaleryl-CoA + FAD <-> FADH2 + Dimethylacryloyl-CoA in the cytosol. Isovaleryl-Coa Dehydrogenase (EC 1.3.8.4, 1.3.99.10, 1.3.99.3), encoded by sht:KO02_16130.
- Dimethylacryloyl-CoA + H2O <-> 3-Hydroxyisovaleryl-CoA in the cytosol. Enoyl-Coa Hydratase, 3-Hydroxyisovaleryl-Coa Forming (EC 4.2.1.17), encoded by dex:HWD60_13890.
- 2-Oxoglutarate + L-Valine <-> L-Glutamate + 3-Methyl-2-oxobutanoate in the cytosol. Valine Transaminase (EC 2.6.1.42, 2.6.1.6), encoded by nbl:GJV52_02995.
- L-Isoleucine + 2-Oxoglutarate <-> L-Glutamate + 3MOP in the cytosol. Isoleucine Transaminase (EC 2.6.1.42), encoded by nbl:GJV52_02995.
- L-Leucine + 2-Oxoglutarate <-> L-Glutamate + 4MOP in the cytosol. BRANCHED-CHAINAMINOTRANSFERLEU-RXN (EC 2.6.1.42, 2.6.1.6, 2.6.1.67), encoded by nbl:GJV52_02995.
- 4MOP + TPP + H+ <-> 3-Methyl-1-hydroxybutyl-TPP + CO2 in the cytosol. 3-methyl-2-oxobutanoate dehydrogenase, 4-Methyl-2-oxopentanoate transforming (EC 1.2.4.4), encoded by sta:STHERM_c19760.
- TPP + H+ + 3MOP <-> 2-Methyl-1-hydroxybutyl-TPP + CO2 in the cytosol. 3-methyl-2-oxobutanoate dehydrogenase, 3-Methyl-2-oxopentanoate transforming (EC 1.2.4.4), encoded by sta:STHERM_c19760.
- TPP + H+ + 3-Methyl-2-oxobutanoate <-> CO2 + 2-Methyl-1-hydroxypropyl-TPP in the cytosol. 3-methyl-2-oxobutanoate dehydrogenase (EC 1.2.4.4), encoded by sta:STHERM_c19760.
- 2-Methyl-1-hydroxypropyl-TPP + Lipoamide <-> TPP + S-(2-Methylpropionyl)-dihydrolipoamide in the cytosol. 3-methyl-2-oxobutanoate dehydrogenase, 2-Methyl-1-hydroxypropyl-ThPP transforming (EC 1.2.4.4), encoded by sta:STHERM_c19760.

Genes: dex:HWD60_13890, nbl:GJV52_00495, sht:KO02_16130, sta:STHERM_c19760, nbl:GJV52_02995